Protoheme biosynthesis in Marinobacter maroccanus

Class: Porphyrin-containing compound metabolism. Proteins placed by automatic annotation (unreviewed entries).

Sub-pathway: protoheme from protoporphyrin-IX
Step 1 of 1: protoporphyrin ferrochelatase (EC 4.98.1.1); coproporphyrin ferrochelatase (EC 4.99.1.9). Genes: hemH (KEHDKFFH_17060, A0A2S5Z678)
  heme b + 2 H(+) = protoporphyrin IX + Fe(2+) [RHEA:22584]
  Fe-coproporphyrin III + 2 H(+) = coproporphyrin III + Fe(2+) [RHEA:49572]

Not placed at a step:
Other members. Genes: KEHDKFFH_10665 (A0A2S5Z9M3)
